Heme synthesis in Helicobacter apodemus SCJK1
Subsystem of AGORA2 Helicobacter apodemus SCJK1, a genome-scale metabolic model of Helicobacter apodemus SCJK1, version 2.01. It holds 7 reactions and 6 genes.
Reactions are grouped by the subsystem they have in other AGORA2 strains.

1. Ferrochelatase, Cytosol
   Fe2+ + Protoporphyrin => 2 H+ + Protoheme  (cytoplasm)
   Genes: CDV25_RS03975

2. glutamate-1-semialdehyde aminotransferase, EC 5.4.3.8
   L-Glutamate 1-semialdehyde <=> 5-Amino-4-oxopentanoate  (cytoplasm)
   Genes: CDV25_RS03245

3. Porphobilinogen Synthase, EC 4.2.1.24
   2 5-Amino-4-oxopentanoate => 2 H2O + H+ + Porphobilinogen  (cytoplasm)
   Genes: CDV25_RS06770

4. Hydroxymethylbilane Synthase, EC 2.5.1.61, 4.3.1.8
   H2O + 4 Porphobilinogen => Hydroxymethylbilane + 4 Ammonium  (cytoplasm)
   Genes: CDV25_RS06150

5. Uroporphyrinogen-Iii Synthase, EC 4.2.1.75
   Hydroxymethylbilane => H2O + Uroporphyrinogen III  (cytoplasm)
   Genes: CDV25_RS08435

6. Uroporphyrinogen Decarboxylase (Uroporphyrinogen Iii), EC 4.1.1.37
   4 H+ + Uroporphyrinogen III => 4 CO2 + Coproporphyrinogen III  (cytoplasm)
   Genes: CDV25_RS08390

7. uroporphyrinogen decarboxylase (uroporphyrinogen I), EC 4.1.1.37
   UroporphyrinogenI + 4 H+ => 4 CO2 + Coproporphyrinogen I  (cytoplasm)
   Genes: CDV25_RS08390